Organism: Anaerotignum neopropionicum. Proteins placed by automatic annotation (unreviewed entries).

Sub-pathway: D-glyceraldehyde 3-phosphate and beta-D-fructose 6-phosphate from D-ribose 5-phosphate and D-xylulose 5-phosphate (non-oxidative stage)
Step 2 of 3: transaldolase (EC 2.2.1.2). Genes: tal (CLNEO_22300, A0A136WCU6)
  D-sedoheptulose 7-phosphate + D-glyceraldehyde 3-phosphate = D-erythrose 4-phosphate + beta-D-fructose 6-phosphate [RHEA:17053]

Sub-pathway: D-ribulose 5-phosphate from D-glucose 6-phosphate (oxidative stage)
Step 3 of 3: phosphogluconate dehydrogenase (NADP(+)-dependent, decarboxylating) (EC 1.1.1.44). Genes: gnd (CLNEO_17880, A0A136WE26)
  6-phospho-D-gluconate + NADP(+) = D-ribulose 5-phosphate + CO2 + NADPH [RHEA:10116]

Pathway: pentose phosphate pathway (carbohydrate degradation) in Anaerotignum neopropionicum.
